# Redox homeostasis > thiol-based redox regulation > thioredoxin activities > O-type thioredoxin

Organism: Oryza sativa Japonica Group
Source: MapMan bin assignment (MapMan store resource 541)

Genes assigned to this bin (1):
- LOC9266617 (thioredoxin O, mitochondrial)

Identifier: 10.4.3.3
Parent bin: Redox homeostasis > thiol-based redox regulation > thioredoxin activities
